A KEGG organism pathway
Organism: Streptomyces subrutilus (Prokaryotes > Bacteria > Actinomycetota > Streptomyces)
The steps and any description are KEGG's general ones. This genome's genes are matched to them by orthology.

Genes:
* CP968_11245: Ku protein [K10979]
* CP968_11240: ATP-dependent DNA ligase [K01971; EC 6.5.1.1]

This pathway is Non-homologous end-joining - Streptomyces subrutilus.
KEGG pathway ssub03450
Class: Genetic Information Processing > Replication and repair
